EMBL GEMs Acinetobacter gerneri DSM 14967 CIP 107464: Arginine and proline metabolism
Organism: Acinetobacter gerneri DSM 14967 CIP 107464
29 reactions and 24 genes.
The model file names no subsystems; reactions are grouped by the subsystem or pathway that their identifiers have in BiGG, VMH, KEGG or MetaCyc, so a group may be only a fragment of its pathway.

1. Acetylornithine deacetylase (ACODA), EC 3.5.1.16
   N2-Acetyl-L-ornithine + H2O → Acetate + Ornithine  (cytosol)

2. Ornithine carbamoyltransferase (OCBT), EC 2.1.3.3
   Carbamoyl phosphate + Ornithine ⇌ L-Citrulline + H+ + Phosphate  (cytosol)
   Genes: argF [WP_004865895_1]

3. Argininosuccinate synthase (ARGSS), EC 6.3.4.5
   L-Aspartate + ATP + L-Citrulline → AMP + N(omega)-(L-Arginino)succinate + H+ + Diphosphate  (cytosol)
   Genes: argG [WP_004863881_1]

4. Argininosuccinate lyase (ARGSL), EC 4.3.2.1
   N(omega)-(L-Arginino)succinate ⇌ L-Arginine + Fumarate  (cytosol)
   Genes: argG [WP_004863881_1] or argH [WP_035372882_1]

5. Ornithine transaminase (ORNTA), EC 2.6.1.13
   2-Oxoglutarate + Ornithine → L-Glutamate + L-Glutamate 5-semialdehyde  (cytosol)
   Genes: F960_RS07005 [WP_004861365_1] or F960_RS11925 [WP_004865458_1]

6. L-glutamate 5-semialdehyde dehydratase (spontaneous) (G5SADs)
   L-Glutamate 5-semialdehyde → 1-Pyrroline-5-carboxylate + H+ + H2O  (cytosol)
   Genes: none (spontaneous)

7. 1-pyrroline-5-carboxylate dehydrogenase (P5CD), EC 1.5.1.12
   1-Pyrroline-5-carboxylate + 2 H2O + Nicotinamide adenine dinucleotide → L-Glutamate + H+ + Nicotinamide adenine dinucleotide - reduced  (cytosol)
   Genes: putA [WP_004865998_1]

8. N-acetylglutamate synthase (ACGS), EC 2.3.1.1
   Acetyl-CoA + L-Glutamate → N-Acetyl-L-glutamate + Coenzyme A + H+  (cytosol)
   Genes: argA [WP_004858629_1] or argJ [WP_004867075_1]

9. Acetylglutamate kinase (ACGK), EC 2.7.2.8
   N-Acetyl-L-glutamate + ATP → N-Acetyl-L-glutamyl 5-phosphate + ADP  (cytosol)
   Genes: argB [WP_004862817_1]

10. N-acetyl-g-glutamyl-phosphate reductase (AGPR), EC 1.2.1.38
   N-Acetyl-L-glutamate 5-semialdehyde + Nicotinamide adenine dinucleotide phosphate + Phosphate ⇌ N-Acetyl-L-glutamyl 5-phosphate + H+ + Nicotinamide adenine dinucleotide phosphate - reduced  (cytosol)
   Genes: argC [WP_004865904_1]

11. Acetylornithine transaminase (ACOTA), EC 2.6.1.11
   N2-Acetyl-L-ornithine + 2-Oxoglutarate ⇌ N-Acetyl-L-glutamate 5-semialdehyde + L-Glutamate  (cytosol)
   Genes: F960_RS07005 [WP_004861365_1]

12. Glutamate 5-kinase (GLU5K), EC 2.7.2.11
   ATP + L-Glutamate → ADP + L-Glutamate 5-phosphate  (cytosol)
   Genes: proB [WP_004864198_1]

13. Glutamate-5-semialdehyde dehydrogenase (G5SD), EC 1.2.1.41
   L-Glutamate 5-phosphate + H+ + Nicotinamide adenine dinucleotide phosphate - reduced → L-Glutamate 5-semialdehyde + Nicotinamide adenine dinucleotide phosphate + Phosphate  (cytosol)
   Genes: F960_RS00985 [WP_004854996_1]

14. 2-keto-4-methylthiobutyrate transamination (UNK3), EC 2.6.1.5, 2.6.1.57
   L-Glutamate + 2-keto-4-methylthiobutyrate → 2-Oxoglutarate + L-Methionine  (cytosol)
   Genes: F960_RS10575 [WP_004863840_1] or F960_RS12090 [WP_004865515_1]

15. 4-aminobutyrate transaminase (ABTA), EC 2.6.1.19
   4-Aminobutanoate + 2-Oxoglutarate → L-Glutamate + Succinic semialdehyde  (cytosol)
   Genes: F960_RS07005 [WP_004861365_1] or F960_RS11925 [WP_004865458_1]

16. Succinate-semialdehyde dehydrogenase (NAD) (SSALx), EC 1.2.1.24
   H2O + Nicotinamide adenine dinucleotide + Succinic semialdehyde → 2 H+ + Nicotinamide adenine dinucleotide - reduced + Succinate  (cytosol)
   Genes: F960_RS09035 [WP_004862990_1] or F960_RS11540 [WP_004865247_1] or F960_RS14965 [WP_004866796_1]

17. Succinate-semialdehyde dehydrogenase (NADP) (SSALy), EC 1.2.1.79
   H2O + Nicotinamide adenine dinucleotide phosphate + Succinic semialdehyde → 2 H+ + Nicotinamide adenine dinucleotide phosphate - reduced + Succinate  (cytosol)
   Genes: F960_RS09035 [WP_004862990_1] or F960_RS11470 [WP_004865207_1] or F960_RS11540 [WP_004865247_1] or F960_RS14965 [WP_004866796_1]

18. Putrescine Transaminase (PTRCTA), EC 2.6.1.82
   2-Oxoglutarate + Putrescine → 4-Aminobutanal + L-Glutamate  (cytosol)

19. Aminobutyraldehyde dehydrogenase (ABUTD), EC 1.2.1.3
   4-Aminobutanal + H2O + Nicotinamide adenine dinucleotide → 4-Aminobutanoate + 2 H+ + Nicotinamide adenine dinucleotide - reduced  (cytosol)
   Genes: F960_RS08995 [WP_004862966_1] or F960_RS11540 [WP_004865247_1]

20. Pyrroline-5-carboxylate reductase (P5CR), EC 1.5.1.2
   1-Pyrroline-5-carboxylate + 2 H+ + Nicotinamide adenine dinucleotide phosphate - reduced → Nicotinamide adenine dinucleotide phosphate + L-Proline  (cytosol)
   Genes: proC [WP_004867294_1]

21. Proline dehydrogenase (PROD2), EC 1.5.99.8
   Flavin adenine dinucleotide oxidized + L-Proline → 1-Pyrroline-5-carboxylate + Flavin adenine dinucleotide reduced + H+  (cytosol)
   Genes: putA [WP_004865998_1]

22. Adenosylmethionine decarboxylase (ADMDC), EC 4.1.1.50
   S-Adenosyl-L-methionine + H+ → S-Adenosylmethioninamine + CO2  (cytosol)

23. Spermidine synthase (SPMS), EC 2.5.1.16
   S-Adenosylmethioninamine + Putrescine → 5-Methylthioadenosine + H+ + Spermidine  (cytosol)

24. 5  methylthioadenosine phosphorylase (MTAP), EC 2.4.2.28
   5-Methylthioadenosine + Phosphate → Adenine + 5-Methylthio-5-deoxy-D-ribose 1-phosphate  (cytosol)

25. 5-methylthioribose-1-phosphate isomerase (MTRI), EC 5.3.1.23
   5-Methylthio-5-deoxy-D-ribose 1-phosphate ⇌ 5-Methylthio-5-deoxy-D-ribulose 1-phosphate  (cytosol)

26. 5-Methylthio-5-deoxy-D-ribulose 1-phosphate dehydratase (MDRPD), EC 4.2.1.109
   5-Methylthio-5-deoxy-D-ribulose 1-phosphate → H2O + 2,3-diketo-5-methylthio-1-phosphopentane  (cytosol)

27. 2,3-diketo-5-methylthio-1-phosphopentane degradation reaction (DKMPPD)
   H2O + O2 + 2,3-diketo-5-methylthio-1-phosphopentane → Formate + 2 H+ + Phosphate + 2-keto-4-methylthiobutyrate  (cytosol)

28. Aminopeptidase (pro-gly) (AMPTASEPG)
   H2O + L-Prolinylglycine → Glycine + L-Proline  (cytosol)
   Genes: pepN [WP_004866111_1] or F960_RS17465 [WP_004868177_1]

29. Carbamoyl-phosphate synthase (glutamine-hydrolysing) (CBPS), EC 6.3.5.5
   2 ATP + L-Glutamine + H2O + Bicarbonate → 2 ADP + Carbamoyl phosphate + L-Glutamate + 2 H+ + Phosphate  (cytosol)
   Genes: carB [WP_004858904_1] or carA [WP_004858907_1] or (carB [WP_004858904_1] and carA [WP_004858907_1])